PpGpp biosynthesis in Mycobacterium palustre

Class: Purine metabolism. Proteins placed by automatic annotation (unreviewed entries).

Sub-pathway: ppGpp from GTP
Step 1 of 2: GTP diphosphokinase (EC 2.7.6.5). Genes: AWC19_01570 (A0A1X1ZXP7)
  GTP + ATP = guanosine 3'-diphosphate 5'-triphosphate + AMP [RHEA:22088]
